Oxidative Phosphorylation in Phycicoccus dokdonensis DSM 22329
Subsystem of EMBL GEMs Phycicoccus dokdonensis DSM 22329, a genome-scale metabolic model of Phycicoccus dokdonensis DSM 22329. It holds 16 reactions and 24 genes.
The model file names no subsystems; reactions are grouped by the subsystem or pathway that their identifiers have in BiGG, VMH, KEGG or MetaCyc, so a group may be only a fragment of its pathway.

- 2 H+ [cytosol] + 0.5 O2 [cytosol] + Ubiquinol-8 [cytosol] => H2O [cytosol] + Ubiquinone-8 [cytosol] + 2 H+ [extracellular space]. Cytochrome oxidase bd (ubiquinol-8: 2 protons), encoded by WP_091787076.1 and WP_091787079.1 and WP_091787083.1 and WP_091787086.1.
- Formate [cytosol] + 3 H+ [cytosol] + Ubiquinone-8 [cytosol] => CO2 [cytosol] + Ubiquinol-8 [cytosol] + 2 H+ [extracellular space]. Formate dehydrogenase (quinone-8: 2 protons) (EC 1.2.2.1), encoded by WP_091781005.1.
- Ubiquinone-8 [cytosol] + D-Glucose [periplasm] + H2O [periplasm] => Ubiquinol-8 [cytosol] + D-Gluconate [periplasm] + H+ [periplasm]. Glucose dehydrogenase (ubiquinone-8 as acceptor) (periplasm), encoded by WP_091780564.1.
- L-Lactate + Ubiquinone-8 => Pyruvate + Ubiquinol-8 in the cytosol. L-Lactate dehydrogenase (ubiquinone) (EC 1.1.2.3), encoded by WP_091787017.1 or WP_091788924.1.
- L-Lactate + Menaquinone 8 => Menaquinol 8 + Pyruvate in the cytosol. L-Lactate dehydrogenase (menaquinone) (EC 1.1.2.3), encoded by WP_091787017.1 or WP_091788924.1.
- H+ + Menaquinone 8 + NADH => Menaquinol 8 + NAD+ in the cytosol. NADH dehydrogenase (menaquinone-8 & 0 protons), encoded by WP_091780302.1.
- H+ + NADH + Ubiquinone-8 => NAD+ + Ubiquinol-8 in the cytosol. NADH dehydrogenase (ubiquinone-8 ), encoded by WP_091780302.1.
- 2-Demethylmenaquinone 8 + H+ + NADH => 2-Demethylmenaquinol 8 + NAD+ in the cytosol. NADH dehydrogenase (demethylmenaquinone-8 & 0 protons), encoded by WP_091780302.1.
- H+ + NADPH + Ubiquinone-8 => NADP+ + Ubiquinol-8 in the cytosol. NADPH Quinone Reductase (Ubiquinone-8), encoded by WP_091785014.1.
- NAD+ + NADPH => NADH + NADP+ in the cytosol. NAD transhydrogenase (EC 1.6.1.3), encoded by WP_091787785.1 and WP_091787787.1.
- H+ + NADPH + Ubiquinone => NADP+ + Ubiquinol in the cytosol. QRr, encoded by WP_091786428.1.
- NADH [cytosol] + NADP+ [cytosol] + 2 H+ [extracellular space] => 2 H+ [cytosol] + NAD+ [cytosol] + NADPH [cytosol]. NAD(P) transhydrogenase (EC 1.6.1.1), encoded by WP_091787785.1 and WP_091787787.1.
- NADH [cytosol] + NADP+ [cytosol] + 2 H+ [periplasm] => 2 H+ [cytosol] + NAD+ [cytosol] + NADPH [cytosol]. NAD(P) transhydrogenase (periplasm) (EC 1.6.1.1), encoded by WP_091787785.1 and WP_091787787.1.
- H+ + NADPH + Oxidized thioredoxin => NADP+ + Reduced thioredoxin in the cytosol. Thioredoxin reductase (NADPH) (EC 1.8.1.9), encoded by WP_091784292.1 or WP_091786716.1 or WP_091786964.1 or WP_091787670.1.
- 2 H+ [cytosol] + 2 Ferricytochrome c [cytosol] + Ubiquinol [cytosol] => 2 H+ [extracellular space] + 2 Ferrocytochrome c C42H53FeN8O6S2 [cytosol] + Ubiquinone [cytosol]. CYO1a, encoded by WP_091781588.1 and WP_091781591.1 and WP_091781594.1.
- 0.5 O2 + 2 Ferrocytochrome c C42H53FeN8O6S2 => H2O + 2 Ferricytochrome c in the cytosol. CYO1b, encoded by WP_091781570.1 and WP_091781573.1 and WP_091781597.1 and WP_091782680.1.